Gut microbiome atlas model msp_0958: Pantothenate and CoA biosynthesis
Organism: unclassified Flavonifractor (metagenomic species pangenome msp_0958)
12 reactions.
The model file names no subsystems; reactions are grouped by the subsystem or pathway that their identifiers have in BiGG, VMH, KEGG or MetaCyc, so a group may be only a fragment of its pathway.

1. 2-Acetolactate pyruvate-lyase (carboxylating), EC 2.2.1.6, 4.1.3.18
   2 Pyruvate + H+ → CO2 + ALCTT  (cytosol)

2. 2,3-Dihydroxy-3-methylbutanoate:NADP+ oxidoreductase (isomerizing), EC 1.1.1.86
   NADPH + H+ + ALCTT → NADP + 2,3-Dihydroxy-isovalerate  (cytosol)

3. 2,3-Dihydroxy-3-methylbutanoate hydro-lyase, EC 4.2.1.9
   2,3-Dihydroxy-isovalerate → H2O + 3-Methyl-2-oxobutanoate  (cytosol)

4. (R)-Pantoate:NADP+ 2-oxidoreductase, EC 1.1.1.169
   NADPH + H+ + 2-Dehydropantoate → NADP + Pantoate  (cytosol)

5. ATP:pantothenate 4'-phosphotransferase, EC 2.7.1.33, 2.7.1.34
   ATP + Pantetheine → ADP + Phosphopantetheine  (cytosol)

6. ATP:pantetheine-4'-phosphate adenylyltransferase, EC 2.7.7.3
   ATP + Phosphopantetheine ⇌ PPi + Dephospho-CoA  (cytosol)

7. ATP:dephospho-CoA 3'-phosphotransferase, EC 2.7.1.24
   ATP + Dephospho-CoA → ADP + CoA  (cytosol)

8. ATP:pantothenate 4'-phosphotransferase, EC 2.7.1.33
   ATP + N-Pantothenoylcysteine ⇌ ADP + (R)-4'-Phosphopantothenoyl-L-cysteine  (cytosol)

9. N-[(R)-4'-Phosphopantothenoyl]-L-cysteine carboxy-lyase, EC 4.1.1.36
   H+ + (R)-4'-Phosphopantothenoyl-L-cysteine → CO2 + Phosphopantetheine  (cytosol)

10. CoA:apo-[acyl-carrier-protein] pantetheinephosphotransferase, EC 2.7.8.7
   CoA + apo-ACP → Adenosine 3-5-bisphosphate + ACP  (cytosol)

11. ATP:pantothenate 4'-phosphotransferase, EC 2.7.1.33
   ATP + PAN → ADP + 4-phosphopantothenate  (cytosol)

12. phosphopantothenate-cysteine ligase, EC 6.3.2.5
   CTP + L-Cysteine + 4-phosphopantothenate → PPi + CMP + (R)-4'-Phosphopantothenoyl-L-cysteine  (cytosol)